Protein biosynthesis > organelle machinery > mitochondrial ribosome biogenesis > large ribosomal subunit proteome > component uL2m
Zea mays, MapMan bin assignment (MapMan store resource 537)

Identifier: 17.6.1.2.2
Parent bin: Protein biosynthesis > organelle machinery > mitochondrial ribosome biogenesis > large ribosomal subunit proteome

Genes assigned to this bin (1):
- LOC542547 (50S ribosomal protein L2, mitochondrial-like)
